MapMan bin: Protein homeostasis > ubiquitin-proteasome system > membrane-associated protein degradation > lipid droplet-associated protein degradation (LDAD) > substrate-to-CDC48 bridging factor (PUX10)
Species: Populus trichocarpa
Database: MapMan bin assignment (PLAZA 5.0)
Identifier: 19.2.4.4.1
Parent bin: Protein homeostasis > ubiquitin-proteasome system > membrane-associated protein degradation > lipid droplet-associated protein degradation (LDAD)

Genes assigned to this bin (2):
- LOC7467049 (plant UBX domain-containing protein 10)
- LOC7497510 (plant UBX domain-containing protein 10)
